Adenosylcobalamin biosynthesis in Clostridium chauvoei JF4335

Class: Cofactor biosynthesis. Proteins placed by automatic annotation (unreviewed entries).

Sub-pathway: cob(II)yrinate a,c-diamide from sirohydrochlorin (anaerobic route)
Step 2 of 10: cobalt-factor II C(20)-methyltransferase (EC 2.1.1.151). Genes: CCH01_10970 (S6F8X2)
  Co-precorrin-2 + S-adenosyl-L-methionine = Co-precorrin-3 + S-adenosyl-L-homocysteine + H(+) [RHEA:17997]
Step 6 of 10: cobalt-precorrin-5B (C(1))-methyltransferase (EC 2.1.1.195). Genes: cbiD (CCH01_10940, S6EQH3)
  Co-precorrin-5B + S-adenosyl-L-methionine = Co-precorrin-6A + S-adenosyl-L-homocysteine [RHEA:26285]
Step 10 of 10: cobyrinate a,c-diamide synthase (glutamine-hydrolyzing) (EC 6.3.5.11). Genes: cbiA (CCH01_10920, A0A1U6J8R2)
  cob(II)yrinate + 2 L-glutamine + 2 ATP + 2 H2O = cob(II)yrinate a,c diamide + 2 L-glutamate + 2 ADP + 2 phosphate + 2 H(+) [RHEA:26289]

Sub-pathway: adenosylcobalamin from cob(II)yrinate a,c-diamide
Step 5 of 7: adenosylcobinamide-phosphate guanylyltransferase (EC 2.7.7.62); adenosylcobinamide kinase (EC 2.7.1.156). Genes: CCH01_18600 (A0A1U6JJ50)
  adenosylcob(III)inamide phosphate + GTP + H(+) = adenosylcob(III)inamide-GDP + diphosphate [RHEA:22712]
  adenosylcob(III)inamide + ATP = adenosylcob(III)inamide phosphate + ADP + H(+) [RHEA:15769]
  adenosylcob(III)inamide + GTP = adenosylcob(III)inamide phosphate + GDP + H(+) [RHEA:15765]
Step 7 of 7: adenosylcobinamide-GDP ribazoletransferase (EC 2.7.8.26). Genes: cobS (CCH01_18590, A0A1U6JJ78)
  alpha-ribazole 5'-phosphate + adenosylcob(III)inamide-GDP = adenosylcob(III)alamin 5'-phosphate + GMP + H(+) [RHEA:23560]
  alpha-ribazole + adenosylcob(III)inamide-GDP = adenosylcob(III)alamin + GMP + H(+) [RHEA:16049]

Not placed at a step:
Member: threonine-phosphate decarboxylase (EC 4.1.1.81). Genes: CCH01_18550 (S6F0W2)
  O-phospho-L-threonine + H(+) = (R)-1-aminopropan-2-yl phosphate + CO2 [RHEA:11492]
Other members. Genes: CCH01_10960 (S6EJV0), cbiM (CCH01_11020, S6EJV4), cobD (CCH01_18560, S6ELY6), CCH01_10950 (S6EYW1), CCH01_11000 (S6EYW5), cbiN (CCH01_11030, S6F8X6), CCH01_10930 (S6FLK2), CCH01_10980 (S6FLK6), CCH01_18580 (S6FNI4), CCH01_11010 (A0A1U6J8T3), cobQ (CCH01_18480, A0A1U6JIV2)
